Organism: Citrus clementina
Source: MapMan bin assignment (PLAZA 5.0)

Genes assigned to this bin (1):
- LOC18045281 (CDP-diacylglycerol--glycerol-3-phosphate 3-phosphatidyltransferase 2)

MapMan bin: Lipid metabolism > glycerolipid biosynthesis > phosphatidylglycerol > phosphatidylglycerophosphate synthase (PGPS)
Identifier: 5.2.7.2
Parent bin: Lipid metabolism > glycerolipid biosynthesis > phosphatidylglycerol
